Pathway: Inositol phosphate metabolism - Pyricularia oryzae
KEGG pathway mgr00562
Organism: Pyricularia oryzae (Eukaryotes > Fungi > Ascomycetes > Sordariomycetes)
Projected from a reference pathway through KEGG orthologs, so not all of it need apply to this organism.
Class: Metabolism > Carbohydrate metabolism

Inositol phosphate metabolism, PI=> PIP2 => Ins(1,4,5)P3 => Ins(1,3,4,5)P4 (module M00130, partly present):
1. 1-Phosphatidyl-D-myo-inositol => 1-Phosphatidyl-1D-myo-inositol 4-phosphate. ATP + 1-Phosphatidyl-D-myo-inositol <=> ADP + 1-Phosphatidyl-1D-myo-inositol 4-phosphate (R03361, EC 2.7.1.67). Catalysed by phosphatidylinositol 4-kinase A: MGG_13790; phosphatidylinositol 4-kinase type 2: MGG_07151; phosphatidylinositol 4-kinase B: MGG_12862.
2. 1-Phosphatidyl-1D-myo-inositol 4-phosphate => 1-Phosphatidyl-D-myo-inositol 4,5-bisphosphate. ATP + 1-Phosphatidyl-1D-myo-inositol 4-phosphate <=> ADP + 1-Phosphatidyl-D-myo-inositol 4,5-bisphosphate (R03469, EC 2.7.1.68). Catalysed by 1-phosphatidylinositol-4-phosphate 5-kinase: MGG_06572.
3. 1-Phosphatidyl-D-myo-inositol 4,5-bisphosphate => D-myo-Inositol 1,4,5-trisphosphate. 1-Phosphatidyl-D-myo-inositol 4,5-bisphosphate + H2O <=> D-myo-Inositol 1,4,5-trisphosphate + 1,2-Diacyl-sn-glycerol (R03435, EC 3.1.4.11). Catalysed by phosphatidylinositol phospholipase C, delta: MGG_02444.
4. D-myo-Inositol 1,4,5-trisphosphate => 1D-myo-Inositol 1,3,4,5-tetrakisphosphate. Reaction R03433. No gene is listed for this step.

Further reactions:
  1D-myo-Inositol 3-phosphate => myo-Inositol. 1D-myo-Inositol 3-phosphate + H2O <=> myo-Inositol + Orthophosphate (R01187, EC 3.1.3.25). Catalysed by myo-inositol-1(or 4)-monophosphatase: MGG_06165, MGG_15250.
  1D-myo-Inositol 1,3,4,6-tetrakisphosphate => 1D-myo-Inositol 1,3,4,5,6-pentakisphosphate. ATP + 1D-myo-Inositol 1,3,4,6-tetrakisphosphate <=> ADP + 1D-myo-Inositol 1,3,4,5,6-pentakisphosphate (R03478, EC 2.7.1.140). Catalysed by inositol-polyphosphate multikinase: MGG_14150.
  1D-myo-Inositol 1,3,4,5,6-pentakisphosphate => Phytic acid. Phytic acid + ADP <=> 1D-myo-Inositol 1,3,4,5,6-pentakisphosphate + ATP (R05202, EC 2.7.1.158). Catalysed by inositol-pentakisphosphate 2-kinase: MGG_05177.
  1-Phosphatidyl-D-myo-inositol => Inositol 1-phosphate. 1-Phosphatidyl-D-myo-inositol + H2O <=> Inositol 1-phosphate + 1,2-Diacyl-sn-glycerol (R03332, EC 3.1.4.11, 4.6.1.13). Catalysed by 1-phosphatidylinositol phosphodiesterase: MGG_04834, MGG_13225; phosphatidylinositol phospholipase C, delta: MGG_02444.
  Inositol 1-phosphate => myo-Inositol. Inositol 1-phosphate + H2O <=> myo-Inositol + Orthophosphate (R01185, EC 3.1.3.25). Catalysed by myo-inositol-1(or 4)-monophosphatase: MGG_06165, MGG_15250.
  3-Oxopropanoate => Acetyl-CoA. 3-Oxopropanoate + CoA + NAD+ <=> Acetyl-CoA + CO2 + NADH + H+ (R00705, EC 1.2.1.18, 1.2.1.27). Catalysed by malonate-semialdehyde dehydrogenase (acetylating) / methylmalonate-semialdehyde dehydrogenase: MGG_01606.
  3-Oxopropanoate => Acetyl-CoA. 3-Oxopropanoate + CoA + NADP+ <=> Acetyl-CoA + CO2 + NADPH + H+ (R00706, EC 1.2.1.18). Catalysed by malonate-semialdehyde dehydrogenase (acetylating) / methylmalonate-semialdehyde dehydrogenase: MGG_01606.
  Glycerone phosphate => D-Glyceraldehyde 3-phosphate. D-Glyceraldehyde 3-phosphate <=> Glycerone phosphate (R01015, EC 5.3.1.1). Catalysed by triosephosphate isomerase (TIM): MGG_03094, MGG_08905.
  myo-Inositol => D-Glucuronate. myo-Inositol + Oxygen <=> D-Glucuronate + H2O (R01184, EC 1.13.99.1). Catalysed by inositol oxygenase: MGG_09462.
  myo-Inositol => 1-Phosphatidyl-D-myo-inositol. CDP-diacylglycerol + myo-Inositol <=> CMP + 1-Phosphatidyl-D-myo-inositol (R01802, EC 2.7.8.11). Catalysed by CDP-diacylglycerol--inositol 3-phosphatidyltransferase: MGG_08368.
  1-Phosphatidyl-D-myo-inositol => 1-Phosphatidyl-1D-myo-inositol 3-phosphate. ATP + 1-Phosphatidyl-D-myo-inositol <=> ADP + 1-Phosphatidyl-1D-myo-inositol 3-phosphate (R03362, EC 2.7.1.137). Catalysed by phosphatidylinositol 3-kinase: MGG_03069.
  1-Phosphatidyl-D-myo-inositol 4,5-bisphosphate => 1-Phosphatidyl-1D-myo-inositol 4-phosphate. 1-Phosphatidyl-D-myo-inositol 4,5-bisphosphate + H2O <=> 1-Phosphatidyl-1D-myo-inositol 4-phosphate + Orthophosphate (R04404, EC 3.1.3.36). Catalysed by inositol polyphosphate 5-phosphatase INPP5B/F: MGG_16389; synaptojanin: MGG_04549.
  1-Phosphatidyl-1D-myo-inositol 3-phosphate => 1-Phosphatidyl-1D-myo-inositol 3,5-bisphosphate. ATP + 1-Phosphatidyl-1D-myo-inositol 3-phosphate <=> ADP + 1-Phosphatidyl-1D-myo-inositol 3,5-bisphosphate (R05802, EC 2.7.1.150). Catalysed by 1-phosphatidylinositol-3-phosphate 5-kinase: MGG_14757.
  1-Phosphatidyl-1D-myo-inositol 3,5-bisphosphate => 1-Phosphatidyl-1D-myo-inositol 5-phosphate. 1-Phosphatidyl-1D-myo-inositol 3,5-bisphosphate + H2O <=> 1-Phosphatidyl-1D-myo-inositol 5-phosphate + Orthophosphate (R10928, EC 3.1.3.95). Catalysed by myotubularin-related protein 6/7/8: MGG_16443.
  Phosphatidylinositol-3,4,5-trisphosphate => 1-Phosphatidyl-1D-myo-inositol 3,4-bisphosphate. Phosphatidylinositol-3,4,5-trisphosphate + H2O <=> 1-Phosphatidyl-1D-myo-inositol 3,4-bisphosphate + Orthophosphate (R09827, EC 3.1.3.36). Catalysed by inositol polyphosphate 5-phosphatase INPP5B/F: MGG_16389; synaptojanin: MGG_04549.
  1-Phosphatidyl-1D-myo-inositol 3,5-bisphosphate => 1-Phosphatidyl-1D-myo-inositol 3-phosphate. 1-Phosphatidyl-1D-myo-inositol 3,5-bisphosphate + H2O <=> 1-Phosphatidyl-1D-myo-inositol 3-phosphate + Orthophosphate (R12124, EC 3.1.3.-). Catalysed by phosphatidylinositol 3,5-bisphosphate 5-phosphatase: MGG_07091.
  1-Phosphatidyl-1D-myo-inositol 4-phosphate => 1-Phosphatidyl-D-myo-inositol. 1-Phosphatidyl-1D-myo-inositol 4-phosphate + H2O <=> 1-Phosphatidyl-D-myo-inositol + Orthophosphate (R11680, EC 3.1.3.-). Catalysed by phosphatidylinositol 4-phosphatase: MGG_11279.
  myo-Inositol 4-phosphate => myo-Inositol. myo-Inositol 4-phosphate + H2O <=> myo-Inositol + Orthophosphate (R01186, EC 3.1.3.25). Catalysed by myo-inositol-1(or 4)-monophosphatase: MGG_06165, MGG_15250.
  D-myo-Inositol 1,4,5-trisphosphate => 1D-myo-Inositol 1,4,5,6-tetrakisphosphate. ATP + D-myo-Inositol 1,4,5-trisphosphate <=> ADP + 1D-myo-Inositol 1,4,5,6-tetrakisphosphate (R05800, EC 2.7.1.151). Catalysed by inositol-polyphosphate multikinase: MGG_14150.
  1D-myo-Inositol 1,4,5,6-tetrakisphosphate => 1D-myo-Inositol 1,3,4,5,6-pentakisphosphate. ATP + 1D-myo-Inositol 1,4,5,6-tetrakisphosphate <=> ADP + 1D-myo-Inositol 1,3,4,5,6-pentakisphosphate (R05801, EC 2.7.1.151). Catalysed by inositol-polyphosphate multikinase: MGG_14150.
  Phytic acid => D-myo-Inositol 1,2,4,5,6-pentakisphosphate. Phytic acid + H2O <=> D-myo-Inositol 1,2,4,5,6-pentakisphosphate + Orthophosphate (R03371, EC 3.1.3.8). Catalysed by 3-phytase: MGG_07789.
  Phytic acid => 1-Diphosinositol pentakisphosphate. ATP + Phytic acid <=> ADP + 1-Diphosinositol pentakisphosphate (R05799, EC 2.7.4.24). Catalysed by inositol-hexakisphosphate/diphosphoinositol-pentakisphosphate 1-kinase: MGG_06039.
  1-Diphosinositol pentakisphosphate => 1D-myo-Inositol 1,5-bis(diphosphate) 2,3,4,6-tetrakisphosphate. ATP + 1-Diphosinositol pentakisphosphate <=> ADP + 1D-myo-Inositol 1,5-bis(diphosphate) 2,3,4,6-tetrakisphosphate (R10548, EC 2.7.4.21). Catalysed by inositol-hexakisphosphate 5-kinase: MGG_11917.
  Phytic acid => 5-PP-InsP5. ATP + Phytic acid <=> ADP + 5-PP-InsP5 (R09087, EC 2.7.4.21). Catalysed by inositol-hexakisphosphate 5-kinase: MGG_11917.
  5-PP-InsP5 => 1D-myo-Inositol 1,5-bis(diphosphate) 2,3,4,6-tetrakisphosphate. ATP + 5-PP-InsP5 <=> ADP + 1D-myo-Inositol 1,5-bis(diphosphate) 2,3,4,6-tetrakisphosphate (R08964, EC 2.7.4.24). Catalysed by inositol-hexakisphosphate/diphosphoinositol-pentakisphosphate 1-kinase: MGG_06039.
  D-Glucose 6-phosphate <=> 1D-myo-Inositol 3-phosphate (R07324, EC 5.5.1.4). Catalysed by myo-inositol-1-phosphate synthase: MGG_13185.

Compounds on the reference map, across all species:
Acetyl-CoA; D-Glucose 6-phosphate; Glycerone phosphate; D-Glyceraldehyde 3-phosphate; myo-Inositol; D-Glucuronate; 3-Oxopropanoate; D-Tagaturonate; 1,2-Diacyl-sn-glycerol; 2,4,6/3,5-Pentahydroxycyclohexanone; Inositol 1-phosphate; 1-Phosphatidyl-D-myo-inositol; Phytic acid; 1D-myo-Inositol 1,4-bisphosphate; 1D-myo-Inositol 1,3,4-trisphosphate; D-myo-Inositol 1,4,5-trisphosphate; 1D-myo-Inositol 1,3,4,5-tetrakisphosphate; 1-Phosphatidyl-1D-myo-inositol 4-phosphate; 1D-myo-Inositol 1,3,4,5,6-pentakisphosphate; myo-Inositol 4-phosphate; D-Bornesitol; L-Bornesitol; 1D-myo-Inositol 3-phosphate; D-myo-Inositol 1,3-bisphosphate; D-myo-Inositol 3,4-bisphosphate; 3D-3,5/4-Trihydroxycyclohexane-1,2-dione; 1D-myo-Inositol 1,3,4,6-tetrakisphosphate; 1D-myo-Inositol 3,4,5,6-tetrakisphosphate; 1-Phosphatidyl-1D-myo-inositol 3-phosphate; D-myo-Inositol 1,2,4,5,6-pentakisphosphate; Inositol 1,2,3,5,6-pentakisphosphate; 1-Phosphatidyl-D-myo-inositol 4,5-bisphosphate; Phosphatidylinositol-3,4,5-trisphosphate; scyllo-Inositol; 2-Deoxy-5-keto-D-gluconic acid; 2-Deoxy-5-keto-D-gluconic acid 6-phosphate; 1-Diphosinositol pentakisphosphate; 5-PP-InsP5; 1-Phosphatidyl-1D-myo-inositol 3,4-bisphosphate; 1D-myo-Inositol 1,4,5,6-tetrakisphosphate; 1-Phosphatidyl-1D-myo-inositol 3,5-bisphosphate; 1-Phosphatidyl-1D-myo-inositol 5-phosphate; 5-Deoxy-D-glucuronate; CDP-1L-myo-inositol; Bis(1L-myo-inositol)-3,1'-phosphate 1-phosphate; 1D-chiro-Inositol; 1-Keto-D-chiro-inositol; 1D-myo-Inositol 1,5-bis(diphosphate) 2,3,4,6-tetrakisphosphate; 3-Dehydro-scyllo-inosose; 5-Dehydro-L-gluconate

Related pathways:
  Glycolysis / Gluconeogenesis; Citrate cycle (TCA cycle); Pentose and glucuronate interconversions; Glycerophospholipid metabolism
